Organism: Ceratophyllum demersum
Source: MapMan bin assignment (PLAZA 5.0)

Genes assigned to this bin (2):
- CDE02G1576
- CDE02G1439

MapMan bin: Protein translocation > nucleus > nucleocytoplasmic transport > nuclear pore complex (NPC) > inner ring > scaffold nucleoporin (NUP205)
Identifier: 23.5.1.1.2.1
Parent bin: Protein translocation > nucleus > nucleocytoplasmic transport > nuclear pore complex (NPC) > inner ring
